# Nonribosomal peptide structures - Burkholderia plantarii ATCC 43733
KEGG pathway bpla01054
Organism: Burkholderia plantarii ATCC 43733 (Prokaryotes > Bacteria > Betaproteobacteria > Burkholderia)
The steps and any description are KEGG's general ones. This genome's genes are matched to them by orthology.
Class: Metabolism > Metabolism of terpenoids and polyketides

## Genes
bpln_2g03640: Aspartate racemase [K01779; EC 5.1.1.13]
